MapMan bin: Phytohormone action > jasmonic acid > perception and signal transduction > receptor complex > component COI
Species: Eucalyptus grandis
Database: MapMan bin assignment (PLAZA 5.0)
Identifier: 11.7.2.1.1
Parent bin: Phytohormone action > jasmonic acid > perception and signal transduction > receptor complex

Genes assigned to this bin (1):
- LOC104454370 (coronatine-insensitive protein 1)
